Organism: Notiomystis cincta. Proteins placed by automatic annotation (unreviewed entries).

Member: small monomeric GTPase (EC 3.6.5.2). Genes: Rab40c (NOTCIN_R01890, A0A7K6VI91)
  GTP + H2O = GDP + phosphate + H(+) [RHEA:19669]
Other members. Genes: Cish (NOTCIN_R06447, A0A7K6UQE8), Socs7 (NOTCIN_R09801, A0A7K6US05), Traf6 (NOTCIN_R03652, A0A7K6USF8), Asb5 (NOTCIN_R00640, A0A7K6UTF2), Ube4b (NOTCIN_R12914, A0A7K6UU36), Siah1 (NOTCIN_R08795, A0A7K6UUH4), Cul1 (NOTCIN_R08395, A0A7K6UW24), Dtx4 (NOTCIN_R03272, A0A7K6UW57), Uba6 (NOTCIN_R03954, A0A7K6UWD9), Itch (NOTCIN_R03183, A0A7K6UWN4), Fbxo25 (NOTCIN_R02451, A0A7K6UWX3), March11 (NOTCIN_R10280, A0A7K6UXV2), Klhl25 (NOTCIN_R00698, A0A7K6UZ26), Rnf43 (NOTCIN_R02647, A0A7K6UZP9), Cul2 (NOTCIN_R10918, A0A7K6V0L3), Rnf40 (NOTCIN_R05281, A0A7K6V0Y0), Spsb4 (NOTCIN_R05323, A0A7K6V175), Mib1_0 (NOTCIN_R09195, A0A7K6V1G5), Cbl (NOTCIN_R00404, A0A7K6V1P7), Socs6 (NOTCIN_R06923, A0A7K6V221), Ifi35_1 (NOTCIN_R15254, A0A7K6V2B8), Anapc16 (NOTCIN_R14176, A0A7K6V2C9), Trip12 (NOTCIN_R00788, A0A7K6V2D1), Siah2 (NOTCIN_R06292, A0A7K6V2F7), Dtx3l_0 (NOTCIN_R11844, A0A7K6V2W3), Nedd4 (NOTCIN_R11604, A0A7K6V302), Smurf1 (NOTCIN_R03460, A0A7K6V3P8), Mylip (NOTCIN_R09951, A0A7K6V487), Rnf146 (NOTCIN_R00519, A0A7K6V4R8), Rnf152 (NOTCIN_R06882, A0A7K6V508), Asb10 (NOTCIN_R01514, A0A7K6V6B3), Sh3rf1 (NOTCIN_R05247, A0A7K6V8Q7), Rnf41_0 (NOTCIN_R14098, A0A7K6V915), Asb9 (NOTCIN_R06723, A0A7K6V936), Klhl36 (NOTCIN_R07274, A0A7K6V964), Ubac1 (NOTCIN_R01982, A0A7K6V9C7), Rnf114 (NOTCIN_R07853, A0A7K6VAG0), Nedd4l (NOTCIN_R09438, A0A7K6VAS3), Siah3 (NOTCIN_R13061, A0A7K6VAS4), Asb11 (NOTCIN_R04756, A0A7K6VAS9), Spsb1 (NOTCIN_R03198, A0A7K6VB81), Ubr1 (NOTCIN_R01805, A0A7K6VBA4), Cul4b (NOTCIN_R02968, A0A7K6VBJ1), Spsb3 (NOTCIN_R00552, A0A7K6VBM1), Fbxo45 (NOTCIN_R01505, A0A7K6VC70), Rnf2 (NOTCIN_R10546, A0A7K6VCC8), Asb4 (NOTCIN_R11778, A0A7K6VCZ1), Znrf3 (NOTCIN_R10933, A0A7K6VD97), Socs4 (NOTCIN_R13544, A0A7K6VDL2), Ltn1_0 (NOTCIN_R01911, A0A7K6VDR4), Fbxo43 (NOTCIN_R03591, A0A7K6VDT2), Uhrf1 (NOTCIN_R02174, A0A7K6VDV4), Socs1_1 (NOTCIN_R02379, A0A7K6VE61), Ltn1_1 (NOTCIN_R01912, A0A7K6VEX3), Hectd1 (NOTCIN_R11941, A0A7K6VF76), Kctd21 (NOTCIN_R10535, A0A7K6VFG5), Dcaf13 (NOTCIN_R08731, A0A7K6VFJ0), Klhl22 (NOTCIN_R10458, A0A7K6VFP3), Asb7 (NOTCIN_R14049, A0A7K6VGV9), Rnf182_0 (NOTCIN_R06268, A0A7K6VHK8), Crbn (NOTCIN_R09460, A0A7K6VHM9), Anapc2 (NOTCIN_R09712, A0A7K6VHW8), Asb8 (NOTCIN_R12363, A0A7K6VIR1), Fbxo32 (NOTCIN_R00616, A0A7K6VJ12), Fbxo5 (NOTCIN_R03637, A0A7K6VJ43), Fbxo31 (NOTCIN_R00671, A0A7K6VJ62), Ddb1 (NOTCIN_R03247, A0A7K6VJA8), Klhl15 (NOTCIN_R02199, A0A7K6VJJ9), Asb13 (NOTCIN_R02785, A0A7K6VJL5), Rnf138 (NOTCIN_R08053, A0A7K6VJM8), Prpf19 (NOTCIN_R03245, A0A7K6VJN6), Wsb2 (NOTCIN_R08453, A0A7K6VKM0), Asb2 (NOTCIN_R02221, A0A7K6VKR7), Klhl3 (NOTCIN_R12997, A0A7K6VL39), Neurl2 (NOTCIN_R09975, A0A7K6VLF9), Cul4a (NOTCIN_R01892, A0A7K6VLH1), Asb14 (NOTCIN_R05845, A0A7K6VMQ3), Chfr (NOTCIN_R04778, A0A7K6VN23), Rad18 (NOTCIN_R12684, A0A7K6VN89), March4 (NOTCIN_R03655, A0A7K6VNI4), Mkrn1 (NOTCIN_R01916, A0A7K6VNV5), Mycbp2 (NOTCIN_R13567, A0A7K6VQB1), Mib2 (NOTCIN_R09511, A0A7K6VQU8), Rnf166 (NOTCIN_R07824, A0A7K6VQZ3), Uhrf2 (NOTCIN_R13803, A0A7K6VRN5), Ube4a (NOTCIN_R13044, A0A7K6VRR4), Socs5 (NOTCIN_R11046, A0A7K6VRY8), Wsb1 (NOTCIN_R04432, A0A7K6VS52), Cul5 (NOTCIN_R04569, A0A7K6VSF7), Asb6 (NOTCIN_R14142, A0A7K6VU35), Rnf182_1 (NOTCIN_R10979, A0A7K6VU54), Dtx3l_1 (NOTCIN_R07154, A0A7K6VUL7), Cbll1 (NOTCIN_R01727, A0A7K6VUM1), Asb3 (NOTCIN_R13177, A0A7K6VV05), Cul3 (NOTCIN_R05342, A0A7K6VV41), Asb1 (NOTCIN_R04306, A0A7K6VVC2), Mib1_1 (NOTCIN_R07025, A0A7K6VVZ2), Rnf185 (NOTCIN_R02166, A0A7K6VWC5), Socs3 (NOTCIN_R11390, A0A7K6VXE8)

Pathway: protein ubiquitination (protein modification) in Notiomystis cincta.
